# MDP0000216714 targets

Organism: Malus domestica
Source: PlantRegMap
Method: promoter scan with the factor's binding motif, no further support

Genes with the motif in their promoter (863):
MDP0000146734, MDP0000141611, MDP0000679280, MDP0000725634, MDP0000270853, MDP0000755889, MDP0000922313, MDP0000307957, MDP0000156943, MDP0000173856, MDP0000408971, MDP0000885236, MDP0000121883, MDP0000867240, MDP0000275959, MDP0000126130, MDP0000311747, MDP0000248399, MDP0000441891, MDP0000208347, MDP0000181414, MDP0000168761, MDP0000944977, MDP0000915307, MDP0000820365,
MDP0000213902, MDP0000162222, MDP0000278731, MDP0000107969, MDP0000194215, MDP0000266334, MDP0000793302, MDP0000230674, MDP0000602493, MDP0000715379, MDP0000145426, MDP0000395953, MDP0000224899, MDP0000136639, MDP0000613342, MDP0000140151, MDP0000260408, MDP0000207770, MDP0000228790, MDP0000358560, MDP0000258604, MDP0000129927, MDP0000309947, MDP0000156131, MDP0000745503,
MDP0000258572, MDP0000157864, MDP0000131531, MDP0000658191, MDP0000250114, MDP0000172456, MDP0000381084, MDP0000294033, MDP0000252168, MDP0000234830, MDP0000296702, MDP0000896898, MDP0000257313, MDP0000272376, MDP0000271666, MDP0000358416, MDP0000248261, MDP0000242205, MDP0000212465, MDP0000311556, MDP0000934451, MDP0000352702, MDP0000149301, MDP0000719297, MDP0000233490,
MDP0000661138, MDP0000268148, MDP0000376665, MDP0000579840, MDP0000314364, MDP0000267681, MDP0000143112, MDP0000141069, MDP0000119866, MDP0000186872, MDP0000251363, MDP0000188942, MDP0000376600, MDP0000155321, MDP0000514956, MDP0000186728, MDP0000168262, MDP0000137325, MDP0000320439, MDP0000303946, MDP0000141908, MDP0000206774, MDP0000157175, MDP0000310175, MDP0000234203,
MDP0000147419, MDP0000232688, MDP0000343928, MDP0000296542, MDP0000246956, MDP0000217972, MDP0000252269, MDP0000163249, MDP0000182767, MDP0000212339, MDP0000234798, MDP0000941598, MDP0000346562, MDP0000276238, MDP0000119856, MDP0000173199, MDP0000611975, MDP0000317594, MDP0000148485, MDP0000165526, MDP0000284922, MDP0000344422, MDP0000283784, MDP0000311280, MDP0000162770,
MDP0000578891, MDP0000193576, MDP0000262042, MDP0000561765, MDP0000128979, MDP0000278025, MDP0000270126, MDP0000290088, MDP0000286587, MDP0000160621, MDP0000385305, MDP0000288632, MDP0000464528, MDP0000303363, MDP0000163261, MDP0000557233, MDP0000301602, MDP0000289241, MDP0000255080, MDP0000730881, MDP0000613781, MDP0000347469, MDP0000144697, MDP0000616396, MDP0000322685,
MDP0000184067, MDP0000164799, MDP0000370361, MDP0000431602, MDP0000282326, MDP0000293008, MDP0000583215, MDP0000243726, MDP0000929144, MDP0000847719, MDP0000939537, MDP0000676211, MDP0000143107, MDP0000186016, MDP0000134594, MDP0000170302, MDP0000163924, MDP0000410502, MDP0000294924, MDP0000274441, MDP0000256628, MDP0000915623, MDP0000257668, MDP0000159011, MDP0000271910,
MDP0000177291, MDP0000681654, MDP0000295195, MDP0000153463, MDP0000587519, MDP0000676494, MDP0000230240, MDP0000245186, MDP0000239967, MDP0000236501, MDP0000367830, MDP0000191609, MDP0000272050, MDP0000215375, MDP0000520097, MDP0000302297, MDP0000077736, MDP0000648250, MDP0000369641, MDP0000218302, MDP0000156145, MDP0000643705, MDP0000184228, MDP0000136874, MDP0000284842,
MDP0000357069, MDP0000353441, MDP0000328517, MDP0000224116, MDP0000596289, MDP0000306387, MDP0000239951, MDP0000276462, MDP0000206109, MDP0000732968, MDP0000439248, MDP0000925419, MDP0000561356, MDP0000517546, MDP0000196125, MDP0000849292, MDP0000533359, MDP0000712610, MDP0000875973, MDP0000798964, MDP0000783313, MDP0000306139, MDP0000743595, MDP0000189694, MDP0000192041,
MDP0000127844, MDP0000091664, MDP0000139064, MDP0000181246, MDP0000355262, MDP0000154668, MDP0000155272, MDP0000259112, MDP0000191767, MDP0000215925, MDP0000167758, MDP0000807952, MDP0000889818, MDP0000222724, MDP0000313789, MDP0000321850, MDP0000320110, MDP0000338909, MDP0000357927, MDP0000298879, MDP0000207193, MDP0000277502, MDP0000149176, MDP0000358690, MDP0000320114,
MDP0000680569, MDP0000137477, MDP0000565184, MDP0000505386, MDP0000726014, MDP0000296681, MDP0000807011, MDP0000167338, MDP0000457996, MDP0000738870, MDP0000262403, MDP0000532631, MDP0000193152, MDP0000135235, MDP0000243645, MDP0000211859, MDP0000162648, MDP0000275088, MDP0000216696, MDP0000120572, MDP0000126844, MDP0000186497, MDP0000294097, MDP0000186547, MDP0000156440,
MDP0000299774, MDP0000158669, MDP0000707123, MDP0000282740, MDP0000273631, MDP0000848905, MDP0000701437, MDP0000308922, MDP0000132437, MDP0000147875, MDP0000167859, MDP0000351393, MDP0000202307, MDP0000168835, MDP0000277815, MDP0000866499, MDP0000238703, MDP0000551907, MDP0000346522, MDP0000254468, MDP0000319405, MDP0000176250, MDP0000127033, MDP0000155328, MDP0000747159,
MDP0000942125, MDP0000134329, MDP0000320994, MDP0000317414, MDP0000214218, MDP0000307208, MDP0000255160, MDP0000310700, MDP0000201801, MDP0000170476, MDP0000651617, MDP0000268872, MDP0000214562, MDP0000827557, MDP0000424950, MDP0000223691, MDP0000242012, MDP0000521416, MDP0000131486, MDP0000246646, MDP0000576908, MDP0000736035, MDP0000356203, MDP0000283674, MDP0000152076,
MDP0000306453, MDP0000129839, MDP0000636649, MDP0000880306, MDP0000746382, MDP0000203626, MDP0000119485, MDP0000131511, MDP0000234624, MDP0000937252, MDP0000881951, MDP0000470442, MDP0000203780, MDP0000837139, MDP0000340960, MDP0000324559, MDP0000386726, MDP0000200318, MDP0000606912, MDP0000642998, MDP0000321577, MDP0000272848, MDP0000862901, MDP0000235606, MDP0000119413,
MDP0000695714, MDP0000283179, MDP0000137890, MDP0000299118, MDP0000160419, MDP0000268887, MDP0000306700, MDP0000516936, MDP0000565292, MDP0000817646, MDP0000230030, MDP0000871011, MDP0000234215, MDP0000172886, MDP0000159130, MDP0000301101, MDP0000193970, MDP0000193828, MDP0000311434, MDP0000301983, MDP0000631089, MDP0000310614, MDP0000222759, MDP0000250361, MDP0000128008,
MDP0000249582, MDP0000162585, MDP0000149039, MDP0000456821, MDP0000910561, MDP0000330648, MDP0000437680, MDP0000217197, MDP0000272396, MDP0000283542, MDP0000199036, MDP0000288128, MDP0000732785, MDP0000848515, MDP0000457509, MDP0000422053, MDP0000402536, MDP0000153464, MDP0000328259, MDP0000191488, MDP0000481973, MDP0000711760, MDP0000136111, MDP0000171846, MDP0000703006,
MDP0000163467, MDP0000804510, MDP0000300617, MDP0000294430, MDP0000278182, MDP0000235417, MDP0000295053, MDP0000190067, MDP0000179804, MDP0000275926, MDP0000687016, MDP0000790356, MDP0000142742, MDP0000854581, MDP0000823272, MDP0000310992, MDP0000210289, MDP0000244640, MDP0000165534, MDP0000243369, MDP0000308852, MDP0000138476, MDP0000581549, MDP0000290378, MDP0000273754,
MDP0000177070, MDP0000125411, MDP0000229122, MDP0000153688, MDP0000719559, MDP0000722481, MDP0000742211, MDP0000194683, MDP0000465928, MDP0000218640, MDP0000249521, MDP0000727894, MDP0000122464, MDP0000443704, MDP0000169076, MDP0000312404, MDP0000949327, MDP0000401219, MDP0000312014, MDP0000321774, MDP0000279690, MDP0000145527, MDP0000180513, MDP0000924844, MDP0000230611,
MDP0000265980, MDP0000326966, MDP0000612264, MDP0000428224, MDP0000251882, MDP0000295171, MDP0000224535, MDP0000211135, MDP0000430897, MDP0000281823, MDP0000453714, MDP0000317977, MDP0000310481, MDP0000899854, MDP0000545042, MDP0000464800, MDP0000225094, MDP0000283491, MDP0000132885, MDP0000219593, MDP0000403580, MDP0000321974, MDP0000682144, MDP0000230529, MDP0000403195,
MDP0000457146, MDP0000613541, MDP0000133239, MDP0000171850, MDP0000317823, MDP0000194146, MDP0000622918, MDP0000591819, MDP0000276590, MDP0000311495, MDP0000161689, MDP0000276264, MDP0000270644, MDP0000136300, MDP0000263630, MDP0000249114, MDP0000312640, MDP0000264806, MDP0000191805, MDP0000213335, MDP0000932789, MDP0000647467, MDP0000185143, MDP0000340465, MDP0000200608,
MDP0000170865, MDP0000240404, MDP0000135199, MDP0000131472, MDP0000144780, MDP0000179962, MDP0000276777, MDP0000205113, MDP0000131646, MDP0000775970, MDP0000188919, MDP0000173434, MDP0000221213, MDP0000161981, MDP0000212260, MDP0000207179, MDP0000263999, MDP0000268434, MDP0000171628, MDP0000666817, MDP0000244986, MDP0000272333, MDP0000430527, MDP0000280508, MDP0000158114,
MDP0000795593, MDP0000934046, MDP0000218404, MDP0000277027, MDP0000317009, MDP0000137401, MDP0000214088, MDP0000147765, MDP0000935322, MDP0000707978, MDP0000225623, MDP0000297052, MDP0000221634, MDP0000421759, MDP0000357731, MDP0000290042, MDP0000280265, MDP0000433447, MDP0000314318, MDP0000147154, MDP0000258391, MDP0000318715, MDP0000413387, MDP0000315967, MDP0000174090,
MDP0000269729, MDP0000584292, MDP0000280559, MDP0000596287, MDP0000147787, MDP0000778575, MDP0000238942, MDP0000263569, MDP0000150068, MDP0000171453, MDP0000255063, MDP0000741679, MDP0000299534, MDP0000899294, MDP0000150953, MDP0000138552, MDP0000235302, MDP0000893289, MDP0000795432, MDP0000235688, MDP0000138215, MDP0000187200, MDP0000708609, MDP0000174996, MDP0000170940,
MDP0000128679, MDP0000662095, MDP0000198111, MDP0000146735, MDP0000238062, MDP0000222098, MDP0000168595, MDP0000625754, MDP0000135807, MDP0000154024, MDP0000197343, MDP0000341703, MDP0000637142, MDP0000870515, MDP0000445374, MDP0000186584, MDP0000217236, MDP0000364582, MDP0000233737, MDP0000315936, MDP0000355410, MDP0000129970, MDP0000277305, MDP0000529847, MDP0000139362,
MDP0000416692, MDP0000251966, MDP0000929403, MDP0000220226, MDP0000238943, MDP0000251746, MDP0000179477, MDP0000256481, MDP0000335132, MDP0000319451, MDP0000676168, MDP0000364584, MDP0000185840, MDP0000738871, MDP0000233800, MDP0000319404, MDP0000401049, MDP0000278633, MDP0000161375, MDP0000705890, MDP0000796758, MDP0000129868, MDP0000850984, MDP0000273645, MDP0000345066,
MDP0000144321, MDP0000182579, MDP0000185643, MDP0000818363, MDP0000239522, MDP0000306980, MDP0000320093, MDP0000243071, MDP0000639729, MDP0000484742, MDP0000247649, MDP0000468278, MDP0000243934, MDP0000847211, MDP0000173406, MDP0000244993, MDP0000189783, MDP0000319947, MDP0000421679, MDP0000271479, MDP0000589403, MDP0000159365, MDP0000596981, MDP0000252421, MDP0000294250,
MDP0000198243, MDP0000292888, MDP0000279176, MDP0000286871, MDP0000498356, MDP0000366587, MDP0000320535, MDP0000256730, MDP0000518704, MDP0000145498, MDP0000297011, MDP0000350151, MDP0000345170, MDP0000774202, MDP0000928555, MDP0000273053, MDP0000266773, MDP0000143765, MDP0000412363, MDP0000119861, MDP0000151267, MDP0000817439, MDP0000481610, MDP0000143956, MDP0000644858,
MDP0000293458, MDP0000242411, MDP0000906801, MDP0000800945, MDP0000199738, MDP0000304346, MDP0000263170, MDP0000281479, MDP0000123097, MDP0000222944, MDP0000189388, MDP0000274723, MDP0000328533, MDP0000142734, MDP0000566690, MDP0000290937, MDP0000343071, MDP0000354292, MDP0000305073, MDP0000616079, MDP0000215414, MDP0000408247, MDP0000245995, MDP0000724012, MDP0000131529,
MDP0000285828, MDP0000119926, MDP0000127282, MDP0000537549, MDP0000722863, MDP0000141948, MDP0000531055, MDP0000917496, MDP0000320775, MDP0000310904, MDP0000679622, MDP0000932563, MDP0000940411, MDP0000192511, MDP0000304874, MDP0000296871, MDP0000613011, MDP0000431572, MDP0000137327, MDP0000315975, MDP0000369237, MDP0000295340, MDP0000563640, MDP0000300275, MDP0000166689,
MDP0000436414, MDP0000217803, MDP0000363804, MDP0000395261, MDP0000175650, MDP0000910211, MDP0000263472, MDP0000260092, MDP0000231657, MDP0000265468, MDP0000134330, MDP0000645618, MDP0000906077, MDP0000152774, MDP0000280970, MDP0000309441, MDP0000180024, MDP0000229611, MDP0000195381, MDP0000319235, MDP0000281346, MDP0000209369, MDP0000140024, MDP0000319086, MDP0000035607,
MDP0000261707, MDP0000165859, MDP0000147216, MDP0000473154, MDP0000295068, MDP0000165453, MDP0000194336, MDP0000355128, MDP0000128464, MDP0000291887, MDP0000275151, MDP0000135389, MDP0000156362, MDP0000917312, MDP0000125975, MDP0000491212, MDP0000302461, MDP0000625647, MDP0000431281, MDP0000236852, MDP0000200564, MDP0000781486, MDP0000613486, MDP0000218445, MDP0000451038,
MDP0000251447, MDP0000259254, MDP0000168908, MDP0000121987, MDP0000348923, MDP0000360526, MDP0000748324, MDP0000179513, MDP0000119858, MDP0000145728, MDP0000241165, MDP0000185631, MDP0000167843, MDP0000262800, MDP0000375982, MDP0000629768, MDP0000449715, MDP0000310425, MDP0000764263, MDP0000202810, MDP0000188659, MDP0000152597, MDP0000172162, MDP0000374557, MDP0000752795,
MDP0000234440, MDP0000570859, MDP0000308069, MDP0000265366, MDP0000128878, MDP0000713715, MDP0000316014, MDP0000188627, MDP0000316925, MDP0000131917, MDP0000242816, MDP0000304795, MDP0000209890, MDP0000296799, MDP0000277458, MDP0000200590, MDP0000124301, MDP0000168440, MDP0000377084, MDP0000169044, MDP0000026750, MDP0000799160, MDP0000302151, MDP0000206889, MDP0000163041,
MDP0000746184, MDP0000333294, MDP0000131205, MDP0000201703, MDP0000850802, MDP0000317079, MDP0000298505, MDP0000402014, MDP0000266289, MDP0000680670, MDP0000181490, MDP0000162365, MDP0000312998, MDP0000236605, MDP0000230802, MDP0000305853, MDP0000387669, MDP0000268597, MDP0000155713, MDP0000290671, MDP0000758317, MDP0000174449, MDP0000475741, MDP0000165286, MDP0000157072,
MDP0000884621, MDP0000386504, MDP0000258530, MDP0000448333, MDP0000267581, MDP0000401001, MDP0000143368, MDP0000840868, MDP0000727569, MDP0000809027, MDP0000544858, MDP0000205544, MDP0000581277
